Tetrahydrofolate interconversion in Ruegeria marina

Class: One-carbon metabolism. Proteins placed by automatic annotation (unreviewed entries).

Member: glycine hydroxymethyltransferase (EC 2.1.2.1); D-alanine 2-hydroxymethyltransferase (EC 2.1.2.7). Genes: glyA (SAMN04488239_102188, A0A1G6LAL3)
  (6R)-5,10-methylene-5,6,7,8-tetrahydrofolate + glycine + H2O = (6S)-5,6,7,8-tetrahydrofolate + L-serine [RHEA:15481]
  (6R)-5,10-methylene-5,6,7,8-tetrahydrofolate + D-alanine + H2O = 2-methylserine + (6S)-5,6,7,8-tetrahydrofolate [RHEA:10064]
Member: methylenetetrahydrofolate reductase (NADH) (EC 1.5.1.54); methylenetetrahydrofolate reductase [NAD(P)H] (EC 1.5.1.20). Genes: SAMN04488239_106198 (A0A1G6TXE3), SAMN04488239_1307 (A0A1G7F6Q5)
  (6S)-5-methyl-5,6,7,8-tetrahydrofolate + NAD(+) = (6R)-5,10-methylene-5,6,7,8-tetrahydrofolate + NADH + H(+) [RHEA:19821]
Member: formate--tetrahydrofolate ligase (EC 6.3.4.3). Genes: fhs (SAMN04488239_106127, A0A1G6TLC3)
  (6S)-5,6,7,8-tetrahydrofolate + formate + ATP = (6R)-10-formyltetrahydrofolate + ADP + phosphate [RHEA:20221]
Member: methylenetetrahydrofolate dehydrogenase (NADP(+)) (EC 1.5.1.5); methenyltetrahydrofolate cyclohydrolase (EC 3.5.4.9). Genes: folD (SAMN04488239_1411, A0A1G7FSK9)
  (6R)-5,10-methylene-5,6,7,8-tetrahydrofolate + NADP(+) = (6R)-5,10-methenyltetrahydrofolate + NADPH [RHEA:22812]
  (6R)-5,10-methenyltetrahydrofolate + H2O = (6R)-10-formyltetrahydrofolate + H(+) [RHEA:23700]
Member: methenyltetrahydrofolate cyclohydrolase (EC 3.5.4.9); methylenetetrahydrofolate dehydrogenase (NADP(+)) (EC 1.5.1.5). Genes: folD (SAMN04488239_106129, A0A1G6TN84)
  (6R)-5,10-methenyltetrahydrofolate + H2O = (6R)-10-formyltetrahydrofolate + H(+) [RHEA:23700]
  (6R)-5,10-methylene-5,6,7,8-tetrahydrofolate + NADP(+) = (6R)-5,10-methenyltetrahydrofolate + NADPH [RHEA:22812]
